Coenzyme metabolism > tetrahydrofolate synthesis > pterin synthesis > GTP-cyclohydrolase I
Galdieria sulphuraria, MapMan bin assignment (Mercator4 X4, Ensembl Plants 39)

Identifier: 7.5.2.1
Parent bin: Coenzyme metabolism > tetrahydrofolate synthesis > pterin synthesis

Genes assigned to this bin (1):
- Gasu_61150 (GTP cyclohydrolase I)
